# Glutathione metabolism - Mucilaginibacter ginkgonis
KEGG pathway mgik00480
Organism: Mucilaginibacter ginkgonis (Prokaryotes > Bacteria > Bacteroidota > Mucilaginibacter)
Projected from a reference pathway through KEGG orthologs, so not all of it need apply to this organism.
Class: Metabolism > Metabolism of other amino acids

Reactions
L-Glutamate => gamma-L-Glutamyl-L-cysteine. ATP + L-Glutamate + L-Cysteine <=> ADP + Orthophosphate + gamma-L-Glutamyl-L-cysteine (R00894, EC 6.3.2.2). Catalysed by glutamate---cysteine ligase / carboxylate-amine ligase: GO620_016715.
5-Oxoproline => L-Glutamate. ATP + 5-Oxoproline + 2 H2O <=> ADP + Orthophosphate + L-Glutamate (R00251, EC 3.5.2.9). Catalysed by 5-oxoprolinase (ATP-hydrolysing) subunit A: GO620_008155.
Glutathione => Glutathione disulfide. Hydrogen peroxide + 2 Glutathione <=> Glutathione disulfide + 2 H2O (R00274, EC 1.11.1.9). Catalysed by glutathione peroxidase: GO620_009605, GO620_014525.
Glutathione => Cys-Gly + L-Glutamate. Glutathione + H2O <=> Cys-Gly + L-Glutamate (R00494, EC 3.4.19.13). Catalysed by gamma-glutamyltranspeptidase / glutathione hydrolase: ggt (GO620_001165), GO620_016750.
Cys-Gly => Glycine + L-Cysteine. Cys-Gly + H2O <=> L-Cysteine + Glycine (R00899, EC 3.4.11.2). Catalysed by aminopeptidase N: GO620_008165.
Glutathione + L-Amino acid => (5-L-Glutamyl)-L-amino acid + Cys-Gly. Glutathione + L-Amino acid <=> Cys-Gly + (5-L-Glutamyl)-L-amino acid (R01262, EC 2.3.2.2). Catalysed by gamma-glutamyltranspeptidase / glutathione hydrolase: ggt, GO620_016750.
R-S-Glutathione => R-S-Cysteinylglycine + L-Glutamate. R-S-Glutathione + H2O <=> R-S-Cysteinylglycine + L-Glutamate (R03916, EC 2.3.2.2). Catalysed by gamma-glutamyltranspeptidase / glutathione hydrolase: ggt, GO620_016750.
R-S-Cysteinylglycine => S-Substituted L-cysteine + Glycine. R-S-Cysteinylglycine + H2O <=> S-Substituted L-cysteine + Glycine (R04951, EC 3.4.11.2). Catalysed by aminopeptidase N: GO620_008165.
NADP+ => NADPH. Isocitrate + NADP+ <=> 2-Oxoglutarate + CO2 + NADPH + H+ (R00267, EC 1.1.1.42). Catalysed by isocitrate dehydrogenase: GO620_010440.
NADP+ => NADPH. 6-Phospho-D-gluconate + NADP+ <=> D-Ribulose 5-phosphate + CO2 + NADPH + H+ (R01528, EC 1.1.1.44). Catalysed by 6-phosphogluconate dehydrogenase: gnd (GO620_001000), gndA (GO620_015635).
NADP+ => NADPH. beta-D-Glucose 6-phosphate + NADP+ <=> D-Glucono-1,5-lactone 6-phosphate + NADPH + H+ (R02736, EC 1.1.1.363, 1.1.1.49). Catalysed by glucose-6-phosphate 1-dehydrogenase: zwf (GO620_015630).
